Pentose phosphate pathway in Leucobacter aridicollis

Class: Carbohydrate degradation. Proteins placed by automatic annotation (unreviewed entries).

Sub-pathway: D-glyceraldehyde 3-phosphate and beta-D-fructose 6-phosphate from D-ribose 5-phosphate and D-xylulose 5-phosphate (non-oxidative stage)
Step 2 of 3: transaldolase (EC 2.2.1.2). Genes: tal (BJ960_001525, A0A852RJ50)
  D-sedoheptulose 7-phosphate + D-glyceraldehyde 3-phosphate = D-erythrose 4-phosphate + beta-D-fructose 6-phosphate [RHEA:17053]
